A KEGG organism pathway
Organism: Podospora anserina (Eukaryotes > Fungi > Ascomycetes > Sordariomycetes)
Genes are placed on KEGG's reference pathway by orthology. The organism may not use every step.

## Reaction sequence 1
(1) Acetyl-[acyl-carrier protein] + Malonyl-[acyl-carrier protein] => Acetoacetyl-[acp]. Acetyl-[acyl-carrier protein] + Malonyl-[acyl-carrier protein] <=> Acetoacetyl-[acp] + CO2 + Acyl-carrier protein (R04355, EC 2.3.1.179, 2.3.1.86). Catalysed by fatty acid synthase subunit alpha, fungi type: PODANSg3686, PODANSg8560; 3-oxoacyl-[acyl-carrier-protein] synthase II: PODANSg5352.
(2) Acetoacetyl-[acp] <=> (3R)-3-Hydroxybutanoyl-[acyl-carrier protein]. (3R)-3-Hydroxybutanoyl-[acyl-carrier protein] + NADP+ <=> Acetoacetyl-[acp] + NADPH + H+ (R04533, EC 1.1.1.100, 2.3.1.86). Catalysed by 3-oxoacyl-[acyl-carrier protein] reductase: PODANSg447, PODANSg1466, PODANSg09804; fatty acid synthase subunit alpha, fungi type: PODANSg3686, PODANSg8560.
(3) (3R)-3-Hydroxybutanoyl-[acyl-carrier protein] <=> But-2-enoyl-[acyl-carrier protein]. (3R)-3-Hydroxybutanoyl-[acyl-carrier protein] <=> But-2-enoyl-[acyl-carrier protein] + H2O (R04428, EC 2.3.1.86). Catalysed by fatty acid synthase subunit beta, fungi type: PODANSg3685, PODANSg8559.
(4) But-2-enoyl-[acyl-carrier protein] <=> Butyryl-[acp]. Butyryl-[acp] + NADP+ <=> But-2-enoyl-[acyl-carrier protein] + NADPH + H+ (R04430, EC 2.3.1.86, 1.3.1.-). Catalysed by fatty acid synthase subunit beta, fungi type: PODANSg3685, PODANSg8559; mitochondrial enoyl-[acyl-carrier protein] reductase / trans-2-enoyl-CoA reductase: PODANSg4501, PODANSg8628.
(5) Butyryl-[acp] + Malonyl-[acyl-carrier protein] => 3-Oxohexanoyl-[acp]. Butyryl-[acp] + Malonyl-[acyl-carrier protein] <=> 3-Oxohexanoyl-[acp] + CO2 + Acyl-carrier protein (R04952, EC 2.3.1.179, 2.3.1.86). Catalysed by fatty acid synthase subunit alpha, fungi type: PODANSg3686, PODANSg8560; 3-oxoacyl-[acyl-carrier-protein] synthase II: PODANSg5352.
(6) 3-Oxohexanoyl-[acp] <=> (3R)-3-Hydroxyhexanoyl-[acyl-carrier protein]. (3R)-3-Hydroxyhexanoyl-[acyl-carrier protein] + NADP+ <=> 3-Oxohexanoyl-[acp] + NADPH + H+ (R04953, EC 1.1.1.100, 2.3.1.86). Catalysed by 3-oxoacyl-[acyl-carrier protein] reductase: PODANSg447, PODANSg1466, PODANSg09804; fatty acid synthase subunit alpha, fungi type: PODANSg3686, PODANSg8560.
(7) (3R)-3-Hydroxyhexanoyl-[acyl-carrier protein] <=> trans-Hex-2-enoyl-[acp]. (3R)-3-Hydroxyhexanoyl-[acyl-carrier protein] <=> trans-Hex-2-enoyl-[acp] + H2O (R04954, EC 2.3.1.86). Catalysed by fatty acid synthase subunit beta, fungi type: PODANSg3685, PODANSg8559.
(8) trans-Hex-2-enoyl-[acp] <=> Hexanoyl-[acp]. Hexanoyl-[acp] + NADP+ <=> trans-Hex-2-enoyl-[acp] + NADPH + H+ (R04956, EC 2.3.1.86, 1.3.1.-). Catalysed by fatty acid synthase subunit beta, fungi type: PODANSg3685, PODANSg8559; mitochondrial enoyl-[acyl-carrier protein] reductase / trans-2-enoyl-CoA reductase: PODANSg4501, PODANSg8628.
(9) Hexanoyl-[acp] + Malonyl-[acyl-carrier protein] => 3-Oxooctanoyl-[acp]. Hexanoyl-[acp] + Malonyl-[acyl-carrier protein] <=> 3-Oxooctanoyl-[acp] + CO2 + Acyl-carrier protein (R04957, EC 2.3.1.179, 2.3.1.86). Catalysed by fatty acid synthase subunit alpha, fungi type: PODANSg3686, PODANSg8560; 3-oxoacyl-[acyl-carrier-protein] synthase II: PODANSg5352.
(10) 3-Oxooctanoyl-[acp] <=> (3R)-3-Hydroxyoctanoyl-[acyl-carrier protein]. (3R)-3-Hydroxyoctanoyl-[acyl-carrier protein] + NADP+ <=> 3-Oxooctanoyl-[acp] + NADPH + H+ (R04536, EC 1.1.1.100, 2.3.1.86). Catalysed by 3-oxoacyl-[acyl-carrier protein] reductase: PODANSg447, PODANSg1466, PODANSg09804; fatty acid synthase subunit alpha, fungi type: PODANSg3686, PODANSg8560.
(11) (3R)-3-Hydroxyoctanoyl-[acyl-carrier protein] <=> trans-Oct-2-enoyl-[acp]. (3R)-3-Hydroxyoctanoyl-[acyl-carrier protein] <=> trans-Oct-2-enoyl-[acp] + H2O (R04537, EC 2.3.1.86). Catalysed by fatty acid synthase subunit beta, fungi type: PODANSg3685, PODANSg8559.
(12) trans-Oct-2-enoyl-[acp] <=> Octanoyl-[acp]. Octanoyl-[acp] + NADP+ <=> trans-Oct-2-enoyl-[acp] + NADPH + H+ (R04959, EC 2.3.1.86, 1.3.1.-). Catalysed by fatty acid synthase subunit beta, fungi type: PODANSg3685, PODANSg8559; mitochondrial enoyl-[acyl-carrier protein] reductase / trans-2-enoyl-CoA reductase: PODANSg4501, PODANSg8628.
(13) Octanoyl-[acp] + Malonyl-[acyl-carrier protein] => 3-Oxodecanoyl-[acp]. Octanoyl-[acp] + Malonyl-[acyl-carrier protein] <=> 3-Oxodecanoyl-[acp] + CO2 + Acyl-carrier protein (R04960, EC 2.3.1.179, 2.3.1.86). Catalysed by fatty acid synthase subunit alpha, fungi type: PODANSg3686, PODANSg8560; 3-oxoacyl-[acyl-carrier-protein] synthase II: PODANSg5352.
(14) 3-Oxodecanoyl-[acp] <=> (3R)-3-Hydroxydecanoyl-[acyl-carrier protein]. (3R)-3-Hydroxydecanoyl-[acyl-carrier protein] + NADP+ <=> 3-Oxodecanoyl-[acp] + NADPH (R04534, EC 1.1.1.100, 2.3.1.86). Catalysed by 3-oxoacyl-[acyl-carrier protein] reductase: PODANSg447, PODANSg1466, PODANSg09804; fatty acid synthase subunit alpha, fungi type: PODANSg3686, PODANSg8560.
(15) (3R)-3-Hydroxydecanoyl-[acyl-carrier protein] <=> trans-Dec-2-enoyl-[acp]. (3R)-3-Hydroxydecanoyl-[acyl-carrier protein] <=> trans-Dec-2-enoyl-[acp] + H2O (R04535, EC 2.3.1.86). Catalysed by fatty acid synthase subunit beta, fungi type: PODANSg3685, PODANSg8559.
(16) trans-Dec-2-enoyl-[acp] <=> Decanoyl-[acp]. Decanoyl-[acp] + NADP+ <=> trans-Dec-2-enoyl-[acp] + NADPH + H+ (R04962, EC 2.3.1.86, 1.3.1.-). Catalysed by fatty acid synthase subunit beta, fungi type: PODANSg3685, PODANSg8559; mitochondrial enoyl-[acyl-carrier protein] reductase / trans-2-enoyl-CoA reductase: PODANSg4501, PODANSg8628.
(17) Decanoyl-[acp] + Malonyl-[acyl-carrier protein] => 3-Oxododecanoyl-[acp]. Decanoyl-[acp] + Malonyl-[acyl-carrier protein] <=> 3-Oxododecanoyl-[acp] + CO2 + Acyl-carrier protein (R04963, EC 2.3.1.179, 2.3.1.86). Catalysed by fatty acid synthase subunit alpha, fungi type: PODANSg3686, PODANSg8560; 3-oxoacyl-[acyl-carrier-protein] synthase II: PODANSg5352.
(18) 3-Oxododecanoyl-[acp] <=> (3R)-3-Hydroxydodecanoyl-[acyl-carrier protein]. (3R)-3-Hydroxydodecanoyl-[acyl-carrier protein] + NADP+ <=> 3-Oxododecanoyl-[acp] + NADPH + H+ (R04964, EC 1.1.1.100, 2.3.1.86). Catalysed by 3-oxoacyl-[acyl-carrier protein] reductase: PODANSg447, PODANSg1466, PODANSg09804; fatty acid synthase subunit alpha, fungi type: PODANSg3686, PODANSg8560.
(19) (3R)-3-Hydroxydodecanoyl-[acyl-carrier protein] <=> trans-Dodec-2-enoyl-[acp]. (3R)-3-Hydroxydodecanoyl-[acyl-carrier protein] <=> trans-Dodec-2-enoyl-[acp] + H2O (R04965, EC 2.3.1.86). Catalysed by fatty acid synthase subunit beta, fungi type: PODANSg3685, PODANSg8559.
(20) trans-Dodec-2-enoyl-[acp] <=> Dodecanoyl-[acyl-carrier protein]. Dodecanoyl-[acyl-carrier protein] + NADP+ <=> trans-Dodec-2-enoyl-[acp] + NADPH + H+ (R04725, EC 2.3.1.86, 1.3.1.-). Catalysed by fatty acid synthase subunit beta, fungi type: PODANSg3685, PODANSg8559; mitochondrial enoyl-[acyl-carrier protein] reductase / trans-2-enoyl-CoA reductase: PODANSg4501, PODANSg8628.
(21) Dodecanoyl-[acyl-carrier protein] + Malonyl-[acyl-carrier protein] => 3-Oxotetradecanoyl-[acp]. Dodecanoyl-[acyl-carrier protein] + Malonyl-[acyl-carrier protein] <=> 3-Oxotetradecanoyl-[acp] + CO2 + Acyl-carrier protein (R04726, EC 2.3.1.179, 2.3.1.86). Catalysed by fatty acid synthase subunit alpha, fungi type: PODANSg3686, PODANSg8560; 3-oxoacyl-[acyl-carrier-protein] synthase II: PODANSg5352.
(22) 3-Oxotetradecanoyl-[acp] <=> (3R)-3-Hydroxytetradecanoyl-[acyl-carrier protein]. (3R)-3-Hydroxytetradecanoyl-[acyl-carrier protein] + NADP+ <=> 3-Oxotetradecanoyl-[acp] + NADPH + H+ (R04566, EC 1.1.1.100, 2.3.1.86). Catalysed by 3-oxoacyl-[acyl-carrier protein] reductase: PODANSg447, PODANSg1466, PODANSg09804; fatty acid synthase subunit alpha, fungi type: PODANSg3686, PODANSg8560.
(23) (3R)-3-Hydroxytetradecanoyl-[acyl-carrier protein] <=> trans-Tetradec-2-enoyl-[acp]. (3R)-3-Hydroxytetradecanoyl-[acyl-carrier protein] <=> trans-Tetradec-2-enoyl-[acp] + H2O (R04568, EC 2.3.1.86). Catalysed by fatty acid synthase subunit beta, fungi type: PODANSg3685, PODANSg8559.
(24) trans-Tetradec-2-enoyl-[acp] <=> Tetradecanoyl-[acp]. Tetradecanoyl-[acp] + NADP+ <=> trans-Tetradec-2-enoyl-[acp] + NADPH + H+ (R04967, EC 2.3.1.86, 1.3.1.-). Catalysed by fatty acid synthase subunit beta, fungi type: PODANSg3685, PODANSg8559; mitochondrial enoyl-[acyl-carrier protein] reductase / trans-2-enoyl-CoA reductase: PODANSg4501, PODANSg8628.
(25) Tetradecanoyl-[acp] + Malonyl-[acyl-carrier protein] => 3-Oxohexadecanoyl-[acp]. Tetradecanoyl-[acp] + Malonyl-[acyl-carrier protein] <=> 3-Oxohexadecanoyl-[acp] + CO2 + Acyl-carrier protein (R04968, EC 2.3.1.179, 2.3.1.86). Catalysed by fatty acid synthase subunit alpha, fungi type: PODANSg3686, PODANSg8560; 3-oxoacyl-[acyl-carrier-protein] synthase II: PODANSg5352.
(26) 3-Oxohexadecanoyl-[acp] <=> (3R)-3-Hydroxypalmitoyl-[acyl-carrier protein]. (3R)-3-Hydroxypalmitoyl-[acyl-carrier protein] + NADP+ <=> 3-Oxohexadecanoyl-[acp] + NADPH + H+ (R04543, EC 1.1.1.100, 2.3.1.86). Catalysed by 3-oxoacyl-[acyl-carrier protein] reductase: PODANSg447, PODANSg1466, PODANSg09804; fatty acid synthase subunit alpha, fungi type: PODANSg3686, PODANSg8560.
(27) (3R)-3-Hydroxypalmitoyl-[acyl-carrier protein] <=> trans-Hexadec-2-enoyl-[acp]. (3R)-3-Hydroxypalmitoyl-[acyl-carrier protein] <=> trans-Hexadec-2-enoyl-[acp] + H2O (R04544, EC 2.3.1.86). Catalysed by fatty acid synthase subunit beta, fungi type: PODANSg3685, PODANSg8559.
(28) trans-Hexadec-2-enoyl-[acp] <=> Hexadecanoyl-[acp]. Hexadecanoyl-[acp] + NADP+ <=> trans-Hexadec-2-enoyl-[acp] + NADPH + H+ (R04970, EC 2.3.1.86, 1.3.1.-). Catalysed by fatty acid synthase subunit beta, fungi type: PODANSg3685, PODANSg8559; mitochondrial enoyl-[acyl-carrier protein] reductase / trans-2-enoyl-CoA reductase: PODANSg4501, PODANSg8628.

## Reaction sequence 2
(1) Acetyl-CoA <=> Malonyl-CoA. ATP + Acetyl-CoA + HCO3- <=> ADP + Orthophosphate + Malonyl-CoA (R00742, EC 6.4.1.2). Catalysed by acetyl-CoA carboxylase / biotin carboxylase 1: PODANSg4668.
(2) Malonyl-CoA => Malonyl-[acyl-carrier protein]. Malonyl-CoA + Acyl-carrier protein <=> CoA + Malonyl-[acyl-carrier protein] (R01626, EC 2.3.1.39, 2.3.1.86). Catalysed by [acyl-carrier-protein] S-malonyltransferase: PODANSg938; fatty acid synthase subunit beta, fungi type: PODANSg3685, PODANSg8559.
(3) From the substrate of step 1: Acetyl-CoA => Acetyl-[acyl-carrier protein]. Acetyl-CoA + Acyl-carrier protein <=> CoA + Acetyl-[acyl-carrier protein] (R01624, EC 2.3.1.86). Catalysed by fatty acid synthase subunit beta, fungi type: PODANSg3685, PODANSg8559.
(4) Acetyl-[acyl-carrier protein] + Malonyl-[acyl-carrier protein] => Acetoacetyl-[acp]. Reaction R04355 (PODANSg3686, PODANSg8560, PODANSg5352), as in step 1 of reaction sequence 1.

## Further reactions
Hexadecanoic acid => Palmitoyl-CoA. ATP + Hexadecanoic acid + CoA <=> AMP + Palmitoyl-CoA + Diphosphate (R01280, EC 6.2.1.3). Catalysed by long-chain-fatty-acid---CoA ligase: PODANSg6159, PODANSg6534, PODANSg3215.
Acyl-[acyl-carrier protein] + Malonyl-[acyl-carrier protein] => 3-Oxoacyl-[acyl-carrier protein]. Acyl-[acyl-carrier protein] + Malonyl-[acyl-carrier protein] <=> 3-Oxoacyl-[acyl-carrier protein] + CO2 + Acyl-carrier protein (R02768, EC 2.3.1.179). Catalysed by 3-oxoacyl-[acyl-carrier-protein] synthase II: PODANSg5352.
3-Oxoacyl-[acyl-carrier protein] <=> (3R)-3-Hydroxyacyl-[acyl-carrier protein]. (3R)-3-Hydroxyacyl-[acyl-carrier protein] + NADP+ <=> 3-Oxoacyl-[acyl-carrier protein] + NADPH + H+ (R02767, EC 1.1.1.100). Catalysed by 3-oxoacyl-[acyl-carrier protein] reductase: PODANSg447, PODANSg1466, PODANSg09804.
trans-2,3-Dehydroacyl-[acyl-carrier protein] <=> Acyl-[acyl-carrier protein]. Acyl-[acyl-carrier protein] + NADP+ <=> trans-2,3-Dehydroacyl-[acyl-carrier protein] + NADPH + H+ (R01404, EC 1.3.1.-). Catalysed by fatty acid synthase subunit beta, fungi type: PODANSg3685, PODANSg8559; mitochondrial enoyl-[acyl-carrier protein] reductase / trans-2-enoyl-CoA reductase: PODANSg4501, PODANSg8628.
Hexadecanoyl-[acp] + Malonyl-[acyl-carrier protein] => 3-Oxostearoyl-[acp]. Hexadecanoyl-[acp] + Malonyl-[acyl-carrier protein] <=> 3-Oxostearoyl-[acp] + Acyl-carrier protein + CO2 (R07762, EC 2.3.1.179). Catalysed by 3-oxoacyl-[acyl-carrier-protein] synthase II: PODANSg5352.
3-Oxostearoyl-[acp] <=> (3R)-3-Hydroxyoctadecanoyl-[acyl-carrier protein]. 3-Oxostearoyl-[acp] + NADPH + H+ <=> (3R)-3-Hydroxyoctadecanoyl-[acyl-carrier protein] + NADP+ (R07763, EC 1.1.1.100). Catalysed by 3-oxoacyl-[acyl-carrier protein] reductase: PODANSg447, PODANSg1466, PODANSg09804.
Hexadecanoyl-[acp] => Palmitoyl-CoA. Hexadecanoyl-[acp] + CoA <=> Palmitoyl-CoA + Acyl-carrier protein (R10700, EC 2.3.1.86). Catalysed by fatty acid synthase subunit beta, fungi type: PODANSg3685, PODANSg8559.
Long-chain fatty acid => Long-chain acyl-CoA. ATP + Long-chain fatty acid + CoA <=> AMP + Diphosphate + Long-chain acyl-CoA (R00390, EC 6.2.1.3). Catalysed by long-chain-fatty-acid---CoA ligase: PODANSg6159, PODANSg6534, PODANSg3215.
Malonyl-CoA + Acetyl-CoA => Long-chain acyl-CoA. Acetyl-CoA + n Malonyl-CoA + 2n NADPH + 4n H+ <=> Long-chain acyl-CoA + n CoA + n CO2 + 2n NADP+ + n H2O (R05190, EC 2.3.1.86). Catalysed by fatty acid synthase subunit alpha, fungi type: PODANSg3686, PODANSg8560; fatty acid synthase subunit beta, fungi type: PODANSg3685, PODANSg8559.
Malonate => Malonyl-CoA. ATP + Malonate + CoA <=> AMP + Diphosphate + Malonyl-CoA (R12300, EC 6.2.1.76, 6.2.1.-). Catalysed by malonyl-CoA/methylmalonyl-CoA synthetase: PODANSg09513.

## Other genes on the map
PODANSg2298: hypothetical protein [K03955]

Name of this pathway: Fatty acid biosynthesis - Podospora anserina
KEGG pathway pan00061
Class: Metabolism > Lipid metabolism

## Modules complete in this genome
beta-Oxidation, acyl-CoA synthesis (M00086)
Fatty acid biosynthesis, initiation (M00082)
Fatty acid biosynthesis, elongation (M00083)
